Basal transcription factors - Tripterygium wilfordii (thunder duke vine)
KEGG pathway twl03022
Organism: Tripterygium wilfordii (thunder duke vine) (Eukaryotes > Plants > Eudicots > Bittersweet family)
Projected from a reference pathway through KEGG orthologs, so not all of it need apply to this organism.
Class: Genetic Information Processing > Transcription

Genes
  119981204: cyclin-dependent kinase D-3 [K02202; EC 2.7.11.22, 2.7.11.23]
  120016598: cyclin-dependent kinase D-3-like [K02202; EC 2.7.11.22, 2.7.11.23]
  119996883: TATA-box-binding protein 2-like [K03120]
  120013153: TATA-box-binding protein 2 [K03120]
  120014333: TATA-box-binding protein [K03120]
  120014430: TATA-box-binding protein [K03120]
  119992315: transcription initiation factor TFIIA large subunit [K03122]
  119980567: transcription initiation factor IIB-like [K03124]
  120013420: transcription initiation factor IIB-2 [K03124]
  120003504: transcription initiation factor TFIID subunit 1-like [K03125; EC 2.3.1.48, 2.7.11.1]
  120007815: transcription initiation factor TFIID subunit 13 [K03127]
  119986712: transcription initiation factor TFIID subunit 2 [K03128]
  119993789: transcription initiation factor TFIID subunit 5 [K03130]
  119985863: transcription initiation factor TFIID subunit 6-like [K03131]
  119991326: transcription initiation factor TFIID subunit 6 [K03131]
  120016232: transcription initiation factor TFIID subunit 7 [K03132]
  120005607: LOW QUALITY PROTEIN: transcription initiation factor TFIID subunit 10-like [K03134]
  119981181: transcription initiation factor TFIID subunit 11 [K03135]
  120006254: transcription initiation factor TFIIF subunit alpha [K03138]
  120006460: general transcription factor IIF subunit 2-like isoform X1 [K03139; EC 5.6.2.-]
  120004134: general transcription and DNA repair factor IIH subunit TFB1-1-like isoform X1 [K03141]
  119985953: general transcription factor IIH subunit 2 [K03142]
  119990670: general transcription and DNA repair factor IIH subunit TFB4-like isoform X1 [K03143]
  120001207: general transcription and DNA repair factor IIH subunit TFB4 [K03143]
  119988151: general transcription and DNA repair factor IIH subunit TFB2 [K03144]
  120007182: cyclin-H1-1 isoform X1 [K06634]
  119996197: RNA polymerase II transcription factor B subunit 3-like [K10842]
  120006373: uncharacterized protein LOC120006373 [K10842]
  119981068: general transcription and DNA repair factor IIH helicase subunit XPB1-like isoform X1 [K10843; EC 5.6.2.4]
  119981075: general transcription and DNA repair factor IIH helicase subunit XPB1-like isoform X1 [K10843; EC 5.6.2.4]
  119987575: general transcription and DNA repair factor IIH helicase subunit XPB1 isoform X1 [K10843; EC 5.6.2.4]
  120004387: general transcription and DNA repair factor IIH helicase subunit XPD isoform X1 [K10844; EC 5.6.2.3]
  119998942: general transcription and DNA repair factor IIH subunit TFB5-like [K10845]
  120016128: general transcription and DNA repair factor IIH subunit TFB5-like [K10845]
